Adenosylcobalamin biosynthesis in Streptomyces griseoflavus Tu4000

Class: Cofactor biosynthesis. Proteins placed by automatic annotation (unreviewed entries).

Sub-pathway: cob(II)yrinate a,c-diamide from precorrin-2 (aerobic route)
Step 9 of 10: hydrogenobyrinic acid a,c-diamide synthase (glutamine-hydrolyzing) (EC 6.3.5.9). Genes: cobB (SSRG_04878, D9XRC7)
  hydrogenobyrinate + 2 L-glutamine + 2 ATP + 2 H2O = hydrogenobyrinate a,c-diamide + 2 L-glutamate + 2 ADP + 2 phosphate + 2 H(+) [RHEA:12544]

Sub-pathway: adenosylcobalamin from cob(II)yrinate a,c-diamide
Step 2 of 7: corrinoid adenosyltransferase (EC 2.5.1.17). Genes: SSRG_01876 (D9XJG6)
  2 cob(II)yrinate a,c diamide + reduced [electron-transfer flavoprotein] + 2 ATP = 2 adenosylcob(III)yrinate a,c-diamide + 2 triphosphate + oxidized [electron-transfer flavoprotein] + 3 H(+) [RHEA:11528]
  2 cob(II)alamin + reduced [electron-transfer flavoprotein] + 2 ATP = 2 adenosylcob(III)alamin + 2 triphosphate + oxidized [electron-transfer flavoprotein] + 3 H(+) [RHEA:28671]
Step 5 of 7: adenosylcobinamide-phosphate guanylyltransferase (EC 2.7.7.62); adenosylcobinamide kinase (EC 2.7.1.156). Genes: SSRG_04556 (D9XMN8)
  adenosylcob(III)inamide phosphate + GTP + H(+) = adenosylcob(III)inamide-GDP + diphosphate [RHEA:22712]
  adenosylcob(III)inamide + GTP = adenosylcob(III)inamide phosphate + GDP + H(+) [RHEA:15765]
  adenosylcob(III)inamide + ATP = adenosylcob(III)inamide phosphate + ADP + H(+) [RHEA:15769]

Not placed at a step:
Other members. Genes: cbiM (SSRG_01255, D9XJC6), cbiN (SSRG_01256, D9XJC7), SSRG_04872 (D9XRC1), SSRG_04873 (D9XRC2), SSRG_04874 (D9XRC3), SSRG_04877 (D9XRC6), cobQ (SSRG_04882, D9XRD1), SSRG_04883 (D9XRD2), SSRG_05164 (D9XU00), SSRG_05638 (D9XZK2)
